Glycogen biosynthesis in Iodobacter ciconiae

Class: Glycan biosynthesis. Proteins placed by automatic annotation (unreviewed entries).

Member: glucose-1-phosphate adenylyltransferase (EC 2.7.7.27). Genes: glgC (EJO50_00305, A0A3S8ZNI9)
  alpha-D-glucose 1-phosphate + ATP + H(+) = ADP-alpha-D-glucose + diphosphate [RHEA:12120]
Member: starch synthase (EC 2.4.1.21). Genes: glgA (EJO50_00310, A0A3S8ZNK4)
  [(1->4)-alpha-D-glucosyl](n) + ADP-alpha-D-glucose = [(1->4)-alpha-D-glucosyl](n+1) + ADP + H(+) [RHEA:18189]
Other members. Genes: glgB (EJO50_01480, A0A3S8ZP59)
